Organism: Paracoccus halophilus. Proteins placed by automatic annotation (unreviewed entries).

Member: acetate kinase (EC 2.7.2.1). Genes: ackA (IT41_18395, A0A099EVT6)
  acetate + ATP = acetyl phosphate + ADP [RHEA:11352]

Pathway: 1,2-propanediol degradation (polyol metabolism) in Paracoccus halophilus.
